Malonyl-CoA biosynthesis in Clostridium botulinum A str. Hall

Class: Lipid metabolism. Proteins placed by automatic annotation (unreviewed entries).

Sub-pathway: malonyl-CoA from acetyl-CoA
Step 1 of 1: biotin carboxylase (EC 6.3.4.14). Genes: accC (CBO3596, A5I7X0)
  N(6)-biotinyl-L-lysyl-[protein] + hydrogencarbonate + ATP = N(6)-carboxybiotinyl-L-lysyl-[protein] + ADP + phosphate + H(+) [RHEA:13501]
Step 1 of 1: acetyl-CoA carboxytransferase (EC 2.1.3.15). Genes: accA (CBO3594, A5I7W8)
  N(6)-carboxybiotinyl-L-lysyl-[protein] + acetyl-CoA = N(6)-biotinyl-L-lysyl-[protein] + malonyl-CoA [RHEA:54728]
